Chorismate biosynthesis in Lacimicrobium alkaliphilum

Class: Metabolic intermediate biosynthesis. Proteins placed by automatic annotation (unreviewed entries).

Sub-pathway: chorismate from D-erythrose 4-phosphate and phosphoenolpyruvate
Step 1 of 7: 3-deoxy-7-phosphoheptulonate synthase (EC 2.5.1.54). Genes: AT746_05640 (A0A0U3A9X4)
  D-erythrose 4-phosphate + phosphoenolpyruvate + H2O = 7-phospho-2-dehydro-3-deoxy-D-arabino-heptonate + phosphate [RHEA:14717]
Step 2 of 7: 3-dehydroquinate synthase (EC 4.2.3.4). Genes: aroB (AT746_17935, A0A0U3B422)
  7-phospho-2-dehydro-3-deoxy-D-arabino-heptonate = 3-dehydroquinate + phosphate [RHEA:21968]
Step 3 of 7: 3-dehydroquinate dehydratase (EC 4.2.1.10). Genes: aroQ (AT746_17195, A0A0U2ZA83)
  3-dehydroquinate = 3-dehydroshikimate + H2O [RHEA:21096]
Step 4 of 7: shikimate dehydrogenase (NADP(+)) (EC 1.1.1.25). Genes: aroE (AT746_18860, A0A0U2RRW4)
  shikimate + NADP(+) = 3-dehydroshikimate + NADPH + H(+) [RHEA:17737]
Step 5 of 7: shikimate kinase (EC 2.7.1.71). Genes: aroK (AT746_17940, A0A0U3B8T4)
  shikimate + ATP = 3-phosphoshikimate + ADP + H(+) [RHEA:13121]
Step 6 of 7: 3-phosphoshikimate 1-carboxyvinyltransferase (EC 2.5.1.19). Genes: aroA (AT746_09930, A0A0U2ZHU8)
  3-phosphoshikimate + phosphoenolpyruvate = 5-O-(1-carboxyvinyl)-3-phosphoshikimate + phosphate [RHEA:21256]
Step 7 of 7: chorismate synthase (EC 4.2.3.5). Genes: aroC (AT746_05080, A0A0U2QKF9)
  5-O-(1-carboxyvinyl)-3-phosphoshikimate = chorismate + phosphate [RHEA:21020]
